Mitochondrial fatty acid beta-oxidation in Aegithalos caudatus

Class: Lipid metabolism. Proteins placed by automatic annotation (unreviewed entries).

Member: long-chain-acyl-CoA dehydrogenase (EC 1.3.8.8). Genes: Acadl (AEGCAU_R11755, A0A850YP30)
  hexanoyl-CoA + oxidized [electron-transfer flavoprotein] + H(+) = (2E)-hexenoyl-CoA + reduced [electron-transfer flavoprotein] [RHEA:43464]
  oxidized [electron-transfer flavoprotein] + hexadecanoyl-CoA + H(+) = (2E)-hexadecenoyl-CoA + reduced [electron-transfer flavoprotein] [RHEA:43448]
  tetradecanoyl-CoA + oxidized [electron-transfer flavoprotein] + H(+) = (2E)-tetradecenoyl-CoA + reduced [electron-transfer flavoprotein] [RHEA:47316]
  dodecanoyl-CoA + oxidized [electron-transfer flavoprotein] + H(+) = (2E)-dodecenoyl-CoA + reduced [electron-transfer flavoprotein] [RHEA:47296]
  decanoyl-CoA + oxidized [electron-transfer flavoprotein] + H(+) = (2E)-decenoyl-CoA + reduced [electron-transfer flavoprotein] [RHEA:48176]
  octanoyl-CoA + oxidized [electron-transfer flavoprotein] + H(+) = (2E)-octenoyl-CoA + reduced [electron-transfer flavoprotein] [RHEA:48180]
  octadecanoyl-CoA + oxidized [electron-transfer flavoprotein] + H(+) = (2E)-octadecenoyl-CoA + reduced [electron-transfer flavoprotein] [RHEA:47240]
  eicosanoyl-CoA + oxidized [electron-transfer flavoprotein] + H(+) = (2E)-eicosenoyl-CoA + reduced [electron-transfer flavoprotein] [RHEA:47236]
  oxidized [electron-transfer flavoprotein] + (9Z)-octadecenoyl-CoA + H(+) = (2E,9Z)-octadecadienoyl-CoA + reduced [electron-transfer flavoprotein] [RHEA:47300]
  a long-chain 2,3-saturated fatty acyl-CoA + oxidized [electron-transfer flavoprotein] + H(+) = a long-chain (2E)-enoyl-CoA + reduced [electron-transfer flavoprotein] [RHEA:17721]
  (5Z)-tetradecenoyl-CoA + oxidized [electron-transfer flavoprotein] + H(+) = (2E,5Z)-tetradecadienoyl-CoA + reduced [electron-transfer flavoprotein] [RHEA:47448]
  docosanoyl-CoA + oxidized [electron-transfer flavoprotein] + H(+) = (2E)-docosenoyl-CoA + reduced [electron-transfer flavoprotein] [RHEA:47228]
  tetracosanoyl-CoA + oxidized [electron-transfer flavoprotein] + H(+) = (2E)-tetracosenoyl-CoA + reduced [electron-transfer flavoprotein] [RHEA:47232]
Member: medium-chain acyl-CoA dehydrogenase (EC 1.3.8.7). Genes: Acadm_1 (AEGCAU_R04239, A0A850YCP1)
  hexanoyl-CoA + oxidized [electron-transfer flavoprotein] + H(+) = (2E)-hexenoyl-CoA + reduced [electron-transfer flavoprotein] [RHEA:43464]
  tetradecanoyl-CoA + oxidized [electron-transfer flavoprotein] + H(+) = (2E)-tetradecenoyl-CoA + reduced [electron-transfer flavoprotein] [RHEA:47316]
  oxidized [electron-transfer flavoprotein] + hexadecanoyl-CoA + H(+) = (2E)-hexadecenoyl-CoA + reduced [electron-transfer flavoprotein] [RHEA:43448]
  dodecanoyl-CoA + oxidized [electron-transfer flavoprotein] + H(+) = (2E)-dodecenoyl-CoA + reduced [electron-transfer flavoprotein] [RHEA:47296]
  a medium-chain 2,3-saturated fatty acyl-CoA + oxidized [electron-transfer flavoprotein] + H(+) = a medium-chain (2E)-enoyl-CoA + reduced [electron-transfer flavoprotein] [RHEA:14477]
  pentanoyl-CoA + oxidized [electron-transfer flavoprotein] + H(+) = (2E)-pentenoyl-CoA + reduced [electron-transfer flavoprotein] [RHEA:43456]
  decanoyl-CoA + oxidized [electron-transfer flavoprotein] + H(+) = (2E)-decenoyl-CoA + reduced [electron-transfer flavoprotein] [RHEA:48176]
  octanoyl-CoA + oxidized [electron-transfer flavoprotein] + H(+) = (2E)-octenoyl-CoA + reduced [electron-transfer flavoprotein] [RHEA:48180]
